A KEGG organism pathway
Organism: Caulobacter inopinatus (Prokaryotes > Bacteria > Alphaproteobacteria > Caulobacter)
Genes are placed on KEGG's reference pathway by orthology. The organism may not use every step.
Only part of this genome's gene assignments is listed here.

Reactions:
  GTP => 2,5-Diamino-6-(5-phospho-D-ribosylamino)pyrimidin-4(3H)-one. GTP + 4 H2O <=> Formate + 2,5-Diamino-6-(5-phospho-D-ribosylamino)pyrimidin-4(3H)-one + 2 Orthophosphate (R00425, EC 3.5.4.25). Catalysed by 3,4-dihydroxy 2-butanone 4-phosphate synthase / GTP cyclohydrolase II: ribB (ABOZ73_18350).
  6-Carboxy-5,6,7,8-tetrahydropterin => 7-Carboxy-7-carbaguanine. 6-Carboxy-5,6,7,8-tetrahydropterin <=> 7-Carboxy-7-carbaguanine + Ammonia (R10002, EC 4.3.99.3). Catalysed by 7-carboxy-7-deazaguanine synthase: queE (ABOZ73_04140).
  7-Carboxy-7-carbaguanine => 7-Cyano-7-carbaguanine. 2 ATP + Ammonia + 7-Carboxy-7-carbaguanine <=> 2 AMP + 2 Diphosphate + 7-Cyano-7-carbaguanine (R09978, EC 6.3.4.20). Catalysed by 7-cyano-7-deazaguanine synthase: queC (ABOZ73_04145).
  7-Cyano-7-carbaguanine => 7-Aminomethyl-7-carbaguanine. 7-Aminomethyl-7-carbaguanine + 2 NADP+ <=> 7-Cyano-7-carbaguanine + 2 NADPH + 2 H+ (R07605, EC 1.7.1.13). Catalysed by 7-cyano-7-deazaguanine reductase: queF (ABOZ73_15220).

The pathway described above: Folate biosynthesis - Caulobacter inopinatus
KEGG pathway ciw00790
Class: Metabolism > Metabolism of cofactors and vitamins

Modules complete in this genome:
  PreQ1 biosynthesis, GTP => 7-Aminomethyl-7-deazaguanine (M00988)
